Thiamine metabolism in unclassified Prevotella (metagenomic species pangenome msp_1994)
Subsystem of Gut microbiome atlas model msp_1994, a genome-scale metabolic model of unclassified Prevotella (metagenomic species pangenome msp_1994). It holds 8 reactions.
The model file names no subsystems; reactions are grouped by the subsystem or pathway that their identifiers have in BiGG, VMH, KEGG or MetaCyc, so a group may be only a fragment of its pathway.

reaction | equation | compartment | EC | gene rule | PMID
ATP:4-amino-5-hydroxymethyl-2-methylpyrimidine 5-phosphotransferase | ATP + Toxopyrimidine → ADP + 4-Amino-5-phosphomethyl-2-methylpyrimidine | cytosol | 2.7.1.49 | - | -
ATP:4-amino-2-methyl-5-phosphomethylpyrimidine phosphotransferase | ATP + 4-Amino-5-phosphomethyl-2-methylpyrimidine ⇌ ADP + 4-Amino-2-methyl-5-diphosphomethylpyrimidine | cytosol | 2.7.4.7 | - | -
2-Methyl-4-amino-5-hydroxymethylpyrimidine-diphosphate:4-methyl-5- | H+ + 4-Methyl-5--2-phosphoethyl-thiazole + 4-Amino-2-methyl-5-diphosphomethylpyrimidine ⇌ PPi + Thiamine phosphate | cytosol | 2.5.1.3 | - | -
ATP:thiamin-phosphate phosphotransferase | ATP + Thiamine phosphate ⇌ ADP + TPP | cytosol | 2.7.4.16 | - | -
Thiamin diphosphate phosphohydrolase | H2O + TPP → Phosphate + H+ + Thiamine phosphate | cytosol | 3.6.1.15 | - | -
thiamin phosphatase, extracellular | H2O + Thiamine phosphate → Phosphate + H+ + Thiamin | cytosol | 3.1.3.-, 3.1.3.2 | - | -
ATP:thiamine phosphotransferase | ATP + Thiamin → ADP + Thiamine phosphate | cytosol | 2.7.1.89 | - | -
1-Deoxy-D-xylulose-5-phosphate pyruvate-lyase (carboxylating) | Pyruvate + H+ + Glyceraldehyde3-phosphate → CO2 + 1-deoxy-D-xylulose5-phosphate | cytosol | 2.2.1.7 | - | -